LPS lipid A biosynthesis in Croceibacterium soli

Class: Bacterial outer membrane biogenesis. Proteins placed by automatic annotation (unreviewed entries).

Member: glucosamine-1-phosphate N-acetyltransferase (EC 2.3.1.157); UDP-N-acetylglucosamine diphosphorylase (EC 2.7.7.23). Genes: glmU (GRI75_13560, A0A6I4UZJ4)
  alpha-D-glucosamine 1-phosphate + acetyl-CoA = N-acetyl-alpha-D-glucosamine 1-phosphate + CoA + H(+) [RHEA:13725]
  N-acetyl-alpha-D-glucosamine 1-phosphate + UTP + H(+) = UDP-N-acetyl-alpha-D-glucosamine + diphosphate [RHEA:13509]
